Lysine biosynthesis in Candidatus Beckwithbacteria bacterium GW2011 GWC1 49 16

Genome GCA_001029675.1 (Other_Bacteria); 1 of 12 orthologous groups present.

- LysX, LysW-2-aminoadipate ligase (COG0189; EC 6.3.2.43): UY43_C0001G0191 (AKM78942.1, 442 aa)
  [amino-group carrier protein]-C-terminal-L-glutamate + L-2-aminoadipate + ATP = [amino-group carrier protein]-C-terminal-N-(1,4-dicarboxybutan-1-yl)-L-glutamine + ADP + phosphate + H(+)
Not found in this genome: MetL1 (COG0527), Asd (COG0136), DapA (COG0329), DapB (COG0289), DapD (COG2171), AbgB (COG1473), DapF (COG0253), LysA (COG0019), ARO8 (COG1167), Lys2b (COG3320), Saccharopine reductase (COG1748)
